Pyruvate metabolism in Streptococcus pneumoniae 70585
Subsystem of AGORA2 Streptococcus pneumoniae 70585, a genome-scale metabolic model of Streptococcus pneumoniae 70585, version 2.01. It holds 14 reactions and 17 genes.

1. acetaldehyde dehydrogenase (acetylating) (ACALD), EC 1.2.1.10
   Acetaldehyde + CoA + NAD+ <-> Acetyl-CoA + H+ + NADH  (cytosol)
   Genes: SP70585_RS10495

2. Acetyl-CoA:carbon-dioxide ligase (ADP-forming) (ACCOACL), EC 6.4.1.2
   Acetyl-CoA + Carboxybiotin-carboxyl-carrier protein -> Holocarboxylase (biotin covalent bound to Lys residue of apoC) + Malonyl-CoA  (cytosol)
   Genes: SP70585_RS02455 and SP70585_RS02450

3. phosphotransacetylase (PTAr), EC 2.3.1.8
   Acetyl-CoA + phosphate <-> Acetyl phosphate + CoA  (cytosol)
   Genes: SP70585_RS05840

4. acetate kinase (ACKr), EC 2.7.2.1
   Acetate + ATP <-> Acetyl phosphate + ADP  (cytosol)
   Genes: SP70585_RS10580

5. alcohol dehydrogenase (glycerol) (ALCD19), EC 1.1.1.1
   D-Glyceraldehyde + H+ + NADH <-> Glycerol + NAD+  (cytosol)
   Genes: SP70585_RS09490 or SP70585_RS10495 or SP70585_RS01705

6. Lactaldehyde Dehydrogenase (LCADi), EC 1.2.1.22
   H2O + (S)-lactaldehyde + NAD+ -> 2 H+ + L-lactate + NADH  (cytosol)
   Genes: SP70585_RS11330

7. L-Lactate dehydrogenase, irreversible (L_LACD)
   2 Ferricytochrome c + L-lactate -> 2 Ferrocytochrome C + 2 H+ + Pyruvate  (cytosol)
   Genes: SP70585_RS06310

8. pyruvate formate lyase (PFL), EC 2.3.1.54
   CoA + Pyruvate -> Acetyl-CoA + Formate  (cytosol)
   Genes: (SP70585_RS02605 or SP70585_RS01540) or (SP70585_RS10175 or SP70585_RS01510)

9. pyruvate oxidase (PYROX), EC 1.2.3.3
   H+ + O2 + phosphate + Pyruvate -> Acetyl phosphate + CO2 + Hydrogen peroxide  (cytosol)
   Genes: SP70585_RS03825

10. L-Lactate dehydrogenase (ubiquinone) (L_LACD2), EC 1.1.2.3
   L-lactate + Ubiquinone-8 -> Pyruvate + Ubiquinol-8  (cytosol)
   Genes: SP70585_RS06310

11. L-Lactate dehydrogenase (menaquinone) (L_LACD3), EC 1.1.2.3
   L-lactate + Menaquinone 8 -> Menaquinol 8 + Pyruvate  (cytosol)
   Genes: SP70585_RS06310

12. phosphoenolpyruvate carboxylase, reversible (PPCr), EC 4.1.1.31
   H+ + Oxaloacetate + phosphate <-> CO2 + H2O + Phosphoenolpyruvate  (cytosol)
   Genes: SP70585_RS05680

13. Hydroxyacylglutathione Hydrolase (GLYOX), EC 3.1.2.6
   H2O + (R)-S-lactoylglutathionate(1-) -> Reduced glutathione + H+ + D-lactate  (cytosol)
   Genes: SP70585_RS08360

14. Lactoylglutathione Lyase (LGTHL), EC 4.4.1.5
   Reduced glutathione + methylglyoxal -> (R)-S-lactoylglutathionate(1-)  (cytosol)
   Genes: SP70585_RS04980

Genes: SP70585_RS10495, SP70585_RS02455, SP70585_RS02450, SP70585_RS10580, SP70585_RS09490, SP70585_RS01705, SP70585_RS08360, SP70585_RS11330, SP70585_RS04980, SP70585_RS06310, SP70585_RS02605, SP70585_RS01540, SP70585_RS10175, SP70585_RS01510, SP70585_RS05680, SP70585_RS05840, SP70585_RS03825